Organism: Zostera marina
Source: ZmarinaCyc enzyme list, placed on PMN pathways by enzyme name (computationally predicted pathway/genome database)

Reactions in order:
1. a jasmonate + L-leucine + ATP => a jasmonoyl-L-leucine + AMP + diphosphate (EC 6.3)
   enzyme: jasmonoyl-leucine synthetase, encoded by Zosma05g25010, Zosma05g34270, Zosma06g08150, Zosma01g06360
2. a jasmonate + L-valine + ATP => a jasmonoyl-L-valine + AMP + diphosphate (EC 6.3)
   enzyme: jasmonoyl-valine synthetase, encoded by Zosma05g25010, Zosma05g34270, Zosma06g08150, Zosma01g06360
3. a jasmonate + L-isoleucine + ATP => a jasmonoyl-L-isoleucine + AMP + diphosphate (EC 6.3)
   enzyme: jasmonyl-isoleucine synthetase, encoded by Zosma05g25010, Zosma05g34270, Zosma06g08150, Zosma01g06360
   follows step 1
4. a jasmonate + L-glutamine + ATP => a jasmonoyl-glutamine + AMP + diphosphate (EC 6.3)
   no enzyme is linked to this step in the database
   follows step 1, 2

Genes (4): Zosma05g25010, Zosma05g34270, Zosma06g08150, Zosma01g06360

This is the pathway jasmonoyl-amino acid conjugates biosynthesis II

Identifier: PWY-6233
Synonyms: jasmonate-amino acid conjugates biosynthesis; JA-amino acid conjugates biosynthesis; jasmonic acid-amino acid conjugates biosynthesis; jasmonoyl-amino acid biosynthesis; jasmonyl-amino acid conjugates biosynthesis
Pathway class: Jasmonate Biosynthesis
Linked pathways: a jasmonate -> jasmonic acid biosynthesis; (-)-jasmonate -> jasmonic acid biosynthesis
Evidence in the reference record: computational

Summary (from the reference record of this pathway):
Jasmonates an important class of compounds related to jasmonic acid, are found throughout the plant kingdom as well as in fungi [PMID 17513307]. These compounds may participate in a number of biological processes including resistance to herbivores and some pathogens, protection against ozone, senescence, and reproductive development (reviewed in [PMID 19025383, 17513307]). Many different jasmonate precursors and jasmonate derivatives have biological activity, including jasmonyl (JA)-amino acid conjugates. Different species may have a different array of JA-amino acid conjugates, and the biological activity of each compound may differ between species. For example, jasmonyl-isoleucine (JA-Ile) has been shown to have biological activity in a number of different plants, including Arabidopsis thaliana [PMID 15258265, 18247047], Nicotiana attenuata[PMID 17273867, 17085687], Achyranthes bidentata [PMID 18812165], barley [PMID 9315685], tomato [PMID 18458331], rice [PMID 9013895] and others. In Arabidopsis thaliana, JA-Ile promotes the interaction between COI1 (an F-box) protein and the JAZ1 repressor protein. In this manner, JA-Ile is believed to help destabilize the JAZ1 repressor and thereby promote JA-responsive transcription [PMID 17637677]. COI1 and JAZ homologs have been found in other plants, such as tomato, where they also bind in a JA-Ile-dependent manner, [PMID 18458331], indicating that JA-Ile might have a similar function in other plant species. Additional studies in Arabidopsis thaliana suggest that the specific isomeric forms of the same jasmonate can have very different biological effects [PMID 19349968]. Interestingly, in Polygonum longisetum, a weed commonly found in Japan, a treatment of 100 uM JA-Ile fails to stimulate the normal JA-responsive emissions of volatile sesquiterpenes indicating that even JA-Ile may not be similarly effective in all plants. Other differences in biological activity have been observed across species for many other conjugates including JA-ACC, JA-leucine, and JA-valine. In N.attenuata, jasmonate signaling is an important part of the response to herbivory [PMID 17513307]. The level of JA as well as JA-Ile, JA-Leu, JA-Val, and JA-Gln all rise in response to wounding and treatment with oral secretions from the herbivorous tobacco hornworm. On the other hand, JA-Trp, JA-Met, and JA-ACC have not been detected in this species [PMID 17513307]. JA-Ile is involved in herbivore resistance [PMID 17085687], but JA-Val and JA-Leu do not appear to stimulate herbivore defense responses [PMID 18065562]. It is unclear whether these are storage forms of JA or catabolic intermediates. Another important phytohormone, indole-3-acetic acid (IAA), can be conjugated with several amino acids, as shown in the indole-3-acetate inactivation VIII pathway for Arabidopsis thaliana. Some of these compounds, such as IAA-aspartate are targeted for further breakdown ([PMID 9733548], (see indole-3-acetate inactivation IV), while others, such as, IAA-alanine may serve as storage forms. A family of amido hydrolases can release free, active IAA from some of these "storage" IAA conjugates [PMID 7792259, 10072397]. But, to date, no JA-amido hydrolases (that can release free JA from the amino acid conjugates) have been identified in plants. However, this enzymatic activity has been detected in the fungus, Botryodiplodia theobromae [PMID 9141491]. Further work will be required to determine the metabolic and functional fate of the "inactive" JA-amino acid conjugates identified in N. attenuata. Reduced levels of JAR4 and JAR6 transcripts lead to lower levels of JA-Ile, JA-Leu, and JA-Val, suggesting that the in vivo synthesis of these compounds requires these enzymes. JA-Gln levels are not affected in these mutants, indicating that at least one other enzyme capable of generating jasmonyl-amino acid conjugates exists in this species [PMID 17273867, 17085687].
